S-adenosylmethioninamine biosynthesis in Naematelia encephala

Class: Amine and polyamine biosynthesis. Proteins placed by automatic annotation (unreviewed entries).

Other members. Genes: BCR39DRAFT_523045 (A0A1Y2BCN7)
